D-ribose degradation in Lichenibacterium ramalinae

Class: Carbohydrate metabolism. Proteins placed by automatic annotation (unreviewed entries).

Sub-pathway: D-ribose 5-phosphate from beta-D-ribopyranose
Step 2 of 2: ribokinase (EC 2.7.1.15). Genes: rbsK (D3272_01890, A0A4V1RJA6)
  D-ribose + ATP = D-ribose 5-phosphate + ADP + H(+) [RHEA:13697]
